L-histidine biosynthesis in Geotoga petraea

Class: Amino-acid biosynthesis. Proteins placed by automatic annotation (unreviewed entries).

Sub-pathway: L-histidine from 5-phospho-alpha-D-ribose 1-diphosphate
Step 1 of 9: ATP phosphoribosyltransferase (EC 2.4.2.17). Genes: hisG (SAMN04488588_1974, A0A1G6Q5J6)
  1-(5-phospho-beta-D-ribosyl)-ATP + diphosphate = 5-phospho-alpha-D-ribose 1-diphosphate + ATP [RHEA:18473]
Step 3 of 9: phosphoribosyl-AMP cyclohydrolase (EC 3.5.4.19); phosphoribosyl-ATP diphosphatase (EC 3.6.1.31). Genes: hisI (SAMN04488588_1743, A0A1G6P794)
  1-(5-phospho-beta-D-ribosyl)-5'-AMP + H2O = 1-(5-phospho-beta-D-ribosyl)-5-[(5-phospho-beta-D-ribosylamino)methylideneamino]imidazole-4-carboxamide [RHEA:20049]
  1-(5-phospho-beta-D-ribosyl)-ATP + H2O = 1-(5-phospho-beta-D-ribosyl)-5'-AMP + diphosphate + H(+) [RHEA:22828]
Step 4 of 9: 1-(5-phosphoribosyl)-5-[(5-phosphoribosylamino)methylideneamino]imidazole-4-carboxamide isomerase (EC 5.3.1.16). Genes: hisA (SAMN04488588_1970, A0A1G6Q352)
  1-(5-phospho-beta-D-ribosyl)-5-[(5-phospho-beta-D-ribosylamino)methylideneamino]imidazole-4-carboxamide = 5-[(5-phospho-1-deoxy-D-ribulos-1-ylimino)methylamino]-1-(5-phospho-beta-D-ribosyl)imidazole-4-carboxamide [RHEA:15469]
Step 5 of 9: imidazole glycerol-phosphate synthase (EC 4.3.2.10). Genes: hisF (SAMN04488588_1969, A0A1G6Q4Q5)
  5-[(5-phospho-1-deoxy-D-ribulos-1-ylimino)methylamino]-1-(5-phospho-beta-D-ribosyl)imidazole-4-carboxamide + L-glutamine = D-erythro-1-(imidazol-4-yl)glycerol 3-phosphate + 5-amino-1-(5-phospho-beta-D-ribosyl)imidazole-4-carboxamide + L-glutamate + H(+) [RHEA:24793]
Step 5 of 9: imidazole glycerol-phosphate synthase (EC 4.3.2.10); glutaminase (EC 3.5.1.2). Genes: hisH (SAMN04488588_1971, A0A1G6Q599)
  5-[(5-phospho-1-deoxy-D-ribulos-1-ylimino)methylamino]-1-(5-phospho-beta-D-ribosyl)imidazole-4-carboxamide + L-glutamine = D-erythro-1-(imidazol-4-yl)glycerol 3-phosphate + 5-amino-1-(5-phospho-beta-D-ribosyl)imidazole-4-carboxamide + L-glutamate + H(+) [RHEA:24793]
  L-glutamine + H2O = L-glutamate + NH4(+) [RHEA:15889]

Not placed at a step:
Other members. Genes: SAMN04488588_1972 (A0A1G6Q316)
